Phosphatidylglycerol biosynthesis in Planococcus halotolerans

Class: Phospholipid metabolism. Proteins placed by automatic annotation (unreviewed entries).

Sub-pathway: phosphatidylglycerol from CDP-diacylglycerol
Step 1 of 2: CDP-diacylglycerol--glycerol-3-phosphate 1-phosphatidyltransferase (EC 2.7.8.5). Genes: pgsA (DP120_06085, A0A365L1W2)
  a CDP-1,2-diacyl-sn-glycerol + sn-glycerol 3-phosphate = a 1,2-diacyl-sn-glycero-3-phospho-(1'-sn-glycero-3'-phosphate) + CMP + H(+) [RHEA:12593]
